Organism: Eragrostis curvula
Source: MapMan bin assignment (PLAZA 5.0)

Genes assigned to this bin (1):
- EJB05_30154

MapMan bin: RNA processing > organelle machinery > post-transcriptional gene expression regulation > plastidial transcript stability factor (HCF152)
Identifier: 16.11.5.4
Parent bin: RNA processing > organelle machinery > post-transcriptional gene expression regulation
